UDP-alpha-D-glucuronate biosynthesis in Pseudoduganella namucuonensis

Class: Nucleotide-sugar biosynthesis. Proteins placed by automatic annotation (unreviewed entries).

Sub-pathway: UDP-alpha-D-glucuronate from UDP-alpha-D-glucose
Step 1 of 1: UDP-glucose 6-dehydrogenase (EC 1.1.1.22). Genes: SAMN05216552_1003278 (A0A1I7GET8)
  UDP-alpha-D-glucose + 2 NAD(+) + H2O = UDP-alpha-D-glucuronate + 2 NADH + 3 H(+) [RHEA:23596]
